Monobactam biosynthesis - Gilvimarinus sp. DA14
KEGG pathway gil00261
Organism: Gilvimarinus sp. DA14 (Prokaryotes > Bacteria > other Gammaproteobacteria > Gilvimarinus)
Genes are placed on KEGG's reference pathway by orthology. The organism may not use every step.
Only part of this genome's gene assignments is listed here.
Class: Metabolism > Biosynthesis of other secondary metabolites

[Reactions]
* L-Aspartate => 4-Phospho-L-aspartate. ATP + L-Aspartate <=> ADP + 4-Phospho-L-aspartate (R00480, EC 2.7.2.4). Catalysed by aspartate kinase: NHM04_01190, NHM04_01615, NHM04_12825.
* Sulfate => Adenylyl sulfate. ATP + Sulfate <=> Diphosphate + Adenylyl sulfate (R00529, EC 2.7.7.4). Catalysed by sulfate adenylyltransferase subunit 1: cysN (NHM04_02870); sulfate adenylyltransferase subunit 2: cysD (NHM04_02875).
* Pyruvate + L-Aspartate 4-semialdehyde => (2S,4S)-4-Hydroxy-2,3,4,5-tetrahydrodipicolinate. L-Aspartate 4-semialdehyde + Pyruvate <=> (2S,4S)-4-Hydroxy-2,3,4,5-tetrahydrodipicolinate + H2O (R10147, EC 4.3.3.7). Catalysed by 4-hydroxy-tetrahydrodipicolinate synthase: dapA (NHM04_04495).
* (2S,4S)-4-Hydroxy-2,3,4,5-tetrahydrodipicolinate => 2,3,4,5-Tetrahydrodipicolinate. 2,3,4,5-Tetrahydrodipicolinate + NAD+ + H2O <=> (2S,4S)-4-Hydroxy-2,3,4,5-tetrahydrodipicolinate + NADH + H+ (R04198, EC 1.17.1.8). Catalysed by 4-hydroxy-tetrahydrodipicolinate reductase: dapB (NHM04_14700).
* (2S,4S)-4-Hydroxy-2,3,4,5-tetrahydrodipicolinate => 2,3,4,5-Tetrahydrodipicolinate. 2,3,4,5-Tetrahydrodipicolinate + NADP+ + H2O <=> (2S,4S)-4-Hydroxy-2,3,4,5-tetrahydrodipicolinate + NADPH + H+ (R04199, EC 1.17.1.8). Catalysed by 4-hydroxy-tetrahydrodipicolinate reductase: dapB.

[Other genes on the map]
* asd (NHM04_04090): aspartate-semialdehyde dehydrogenase [K00133; EC 1.2.1.11]
